Alpha-ribazole biosynthesis in Acinetobacter piscicola

Class: Nucleoside biosynthesis. Proteins placed by automatic annotation (unreviewed entries).

Sub-pathway: alpha-ribazole from 5,6-dimethylbenzimidazole
Step 1 of 2: nicotinate-nucleotide--dimethylbenzimidazole phosphoribosyltransferase (EC 2.4.2.21). Genes: cobT (G0028_10105, A0A4Q4GZ59)
  5,6-dimethylbenzimidazole + nicotinate beta-D-ribonucleotide = alpha-ribazole 5'-phosphate + nicotinate + H(+) [RHEA:11196]
